DTTP biosynthesis in Methanocaldococcus lauensis

Class: Pyrimidine metabolism. Proteins placed by automatic annotation (unreviewed entries).

Other members. Genes: thyA (MLAUSG7_1499, A0A8D6PTF7)
